Glycine, serine and threonine metabolism - Alistipes ihumii
KEGG pathway aiu00260
Organism: Alistipes ihumii (Prokaryotes > Bacteria > Bacteroidota > Alistipes)
The steps and any description are KEGG's general ones. This genome's genes are matched to them by orthology.
Class: Metabolism > Amino acid metabolism

[Serine biosynthesis, glycerate-3P => serine (module M00020, complete in this genome)]
1. 3-Phospho-D-glycerate <=> 3-Phosphonooxypyruvate. 3-Phospho-D-glycerate + NAD+ <=> 3-Phosphonooxypyruvate + NADH + H+ (R01513, EC 1.1.1.95). Catalysed by D-3-phosphoglycerate dehydrogenase / 2-oxoglutarate reductase: NQ491_02305.
2. 3-Phosphonooxypyruvate <=> O-Phospho-L-serine. O-Phospho-L-serine + 2-Oxoglutarate <=> 3-Phosphonooxypyruvate + L-Glutamate (R04173, EC 2.6.1.52). Catalysed by phosphoserine aminotransferase: serC (NQ491_02310).
3. O-Phospho-L-serine => L-Serine. O-Phospho-L-serine + H2O <=> L-Serine + Orthophosphate (R00582, EC 3.1.3.3). Catalysed by phosphoserine phosphatase: serB (NQ491_05335).

[Glycine cleavage system (module M00621, complete in this genome)]
1. Glycine + Lipoylprotein <=> [Protein]-S8-aminomethyldihydrolipoyllysine + CO2 (R03425, EC 1.4.4.2). Catalysed by glycine cleavage system P protein (glycine dehydrogenase): gcvP (NQ491_09905).
2. [Protein]-S8-aminomethyldihydrolipoyllysine + Tetrahydrofolate <=> Dihydrolipoylprotein + 5,10-Methylenetetrahydrofolate + Ammonia (R04125, EC 2.1.2.10). Catalysed by glycine cleavage system T protein (aminomethyltransferase): gcvT (NQ491_04730).
3. Dihydrolipoylprotein => Lipoylprotein. Dihydrolipoylprotein + NAD+ <=> Lipoylprotein + NADH + H+ (R03815, EC 1.8.1.4). Catalysed by dihydrolipoyl dehydrogenase: lpdA (NQ491_02840).
4. From the substrate of step 2: Glycine + Tetrahydrofolate => Ammonia + 5,10-Methylenetetrahydrofolate. Glycine + Tetrahydrofolate + NAD+ <=> 5,10-Methylenetetrahydrofolate + Ammonia + CO2 + NADH + H+ (R01221, EC 1.4.1.27). Catalysed by glycine cleavage system P protein (glycine dehydrogenase): gcvP; dihydrolipoyl dehydrogenase: lpdA; glycine cleavage system T protein (aminomethyltransferase): gcvT; glycine cleavage system H protein: gcvH (NQ491_09410).

[Threonine biosynthesis, aspartate => homoserine => threonine (module M00018, partly present)]
1. L-Aspartate => 4-Phospho-L-aspartate. ATP + L-Aspartate <=> ADP + 4-Phospho-L-aspartate (R00480, EC 2.7.2.4). Catalysed by aspartate kinase: NQ491_02180, NQ491_09245; bifunctional aspartokinase / homoserine dehydrogenase 1: thrA (NQ491_01045).
2. 4-Phospho-L-aspartate => L-Aspartate 4-semialdehyde. L-Aspartate 4-semialdehyde + Orthophosphate + NADP+ <=> 4-Phospho-L-aspartate + NADPH + H+ (R02291, EC 1.2.1.11). Catalysed by aspartate-semialdehyde dehydrogenase: NQ491_06765.
3. L-Aspartate 4-semialdehyde <=> L-Homoserine. L-Homoserine + NAD+ <=> L-Aspartate 4-semialdehyde + NADH + H+ (R01773, EC 1.1.1.3). Catalysed by bifunctional aspartokinase / homoserine dehydrogenase 1: thrA. Alternatively: L-Homoserine + NADP+ <=> L-Aspartate 4-semialdehyde + NADPH + H+ (R01775, EC 1.1.1.3). Catalysed by bifunctional aspartokinase / homoserine dehydrogenase 1: thrA.
4. L-Homoserine => O-Phospho-L-homoserine. Reaction R01771. No gene is listed for this step.
5. O-Phospho-L-homoserine => L-Threonine. O-Phospho-L-homoserine + H2O <=> L-Threonine + Orthophosphate (R01466, EC 4.2.3.1). Catalysed by threonine synthase: thrC (NQ491_01055).

[Further reactions]
- Glycine <=> L-Serine. 5,10-Methylenetetrahydrofolate + Glycine + H2O <=> Tetrahydrofolate + L-Serine (R00945, EC 2.1.2.1). Catalysed by glycine hydroxymethyltransferase: NQ491_02920.
- Glycine <=> L-2-Amino-3-oxobutanoic acid. Acetyl-CoA + Glycine <=> CoA + L-2-Amino-3-oxobutanoic acid (R00371, EC 2.3.1.29). Catalysed by glycine C-acetyltransferase: NQ491_02990, kbl (NQ491_08700).
- L-Serine => Phosphatidylserine. CDP-diacylglycerol + L-Serine <=> CMP + Phosphatidylserine (R01800, EC 2.7.8.8). Catalysed by CDP-diacylglycerol---serine O-phosphatidyltransferase: pssA (NQ491_05260).
- L-Serine => L-Tryptophan. L-Serine + Indoleglycerol phosphate <=> L-Tryptophan + D-Glyceraldehyde 3-phosphate + H2O (R02722, EC 4.2.1.20). Catalysed by tryptophan synthase beta chain: NQ491_10455.
- 2-Phospho-D-glycerate <=> 3-Phospho-D-glycerate (R01518, EC 5.4.2.11, 5.4.2.12). Catalysed by 2,3-bisphosphoglycerate-dependent phosphoglycerate mutase: gpmA (NQ491_10880); 2,3-bisphosphoglycerate-independent phosphoglycerate mutase: gpmI (NQ491_02615); 2,3-bisphosphoglycerate-independent phosphoglycerate mutase: NQ491_01050.

[Modules complete in this genome]
- Serine biosynthesis, glycerate-3P => serine (M00020)
- Glycine cleavage system (M00621)
